Cationic antimicrobial peptide (CAMP) resistance - Treponema socranskii subsp. buccale
KEGG pathway tsk01503
Organism: Treponema socranskii subsp. buccale (Prokaryotes > Bacteria > Spirochaetota > Treponema)
The steps and any description are KEGG's general ones. This genome's genes are matched to them by orthology.
Class: Human Diseases > Drug resistance: antimicrobial

Cationic antimicrobial peptides (CAMPs) play an important role in host defense against microbial infection and are key components of the innate immune response. These are found among all classes of life ranging from prokaryotes to humans. In addition to the natural peptides, thousands of synthetic variants have been produced. CAMPs weaken the integrity of the bacterial inner and outer membranes and subsequently kill bacterial cells. On the other hand, bacteria have developed a number of mechanisms against CAMPs. These resistance mechanisms include decreased affinity to CAMPs by substitution of anionic cell surface constituents with cationic molecules; biosynthesis and crosslinking of cell envelope components; external trapping mechanisms that bind or neutralize the CAMPs by direct secretion of proteins, or the release of CAMPs binding molecules from the host cell surface; membrane efflux pumps; and production of peptidases.

Interactions and regulation (reference wiring, genes placed by orthology)
* HRI97_11305 [acrA]/HRI97_11775 [acrA] binds HRI97_11300 [acrB]/HRI97_11770 [acrB].
* The complex of HRI97_11305 [acrA]/HRI97_11775 [acrA] + HRI97_11300 [acrB]/HRI97_11770 [acrB] binds HRI97_11310 [tolC]/HRI97_11465 [tolC]/HRI97_11780 [tolC].

Genes
* HRI97_07310: N-acetylmuramoyl-L-alanine amidase [K01448; EC 3.5.1.28]
* HRI97_00090: peptidylprolyl isomerase [K03767; EC 5.2.1.8]
* HRI97_11305: efflux RND transporter periplasmic adaptor subunit [K03585]
* HRI97_11775: efflux RND transporter periplasmic adaptor subunit [K03585]
* HRI97_11300: efflux RND transporter permease subunit [K18138]
* HRI97_11770: efflux RND transporter permease subunit [K18138]
* HRI97_11310: TolC family protein [K12340]
* HRI97_11465: TolC family protein [K12340]
* HRI97_11780: TolC family protein [K12340]
